Predicted complex ADGRE2-C1GALT1-CD27-SLC25A51
Organism: Homo sapiens
Complex Portal accession: CPX-15208

Components:
CD27 (CD27 antigen, UniProt P26842)
SLC25A51 (Mitochondrial nicotinamide adenine dinucleotide transporter SLC25A51, UniProt Q9H1U9)
C1GALT1 (Glycoprotein-N-acetylgalactosamine 3-beta-galactosyltransferase 1, UniProt Q9NS00)
ADGRE2 (Adhesion G protein-coupled receptor E2, UniProt Q9UHX3)

hu.MAP: huMAP3_01740.1
Evidence: machine learning method evidence used in automatic assertion (ECO:0008004)